Menaquinone biosynthesis in Marnyiella aurantia CX-624

Genome GCF_014041915.1 (Bacteroidota); 7 of 12 orthologous groups present.

- MenF, Isochorismate synthase (COG1169; EC 5.4.4.2): H1R16_RS11265 (WP_181886450.1, 331 aa)
  chorismate = isochorismate
- MenD, 2-succinyl-5-enolpyruvyl-6-hydroxy-3-cyclohexene-1-carboxylate synthase (COG1165; EC 2.2.1.9): H1R16_RS07015 (WP_181887282.1, 554 aa)
  isochorismate + 2-oxoglutarate + H(+) = 5-enolpyruvoyl-6-hydroxy-2-succinyl-cyclohex-3-ene-1-carboxylate + CO2
- MenH, 2-succinyl-6-hydroxy-2,4-cyclohexadiene-1-carboxylate synthase (COG0596; EC 4.2.99.20): H1R16_RS06120 (WP_181887842.1, 260 aa), H1R16_RS07180 (WP_181887252.1, 253 aa), H1R16_RS11135 (WP_181886474.1, 260 aa), H1R16_RS11365 (WP_181886430.1, 262 aa)
  5-enolpyruvoyl-6-hydroxy-2-succinyl-cyclohex-3-ene-1-carboxylate = (1R,6R)-6-hydroxy-2-succinyl-cyclohexa-2,4-diene-1-carboxylate + pyruvate
- MenE/FadK, O-succinylbenzoic acid-CoA ligase (COG0318; EC 6.2.1.26): H1R16_RS05330 (WP_181887773.1, 343 aa)
  2-succinylbenzoate + ATP + CoA = 2-succinylbenzoyl-CoA + AMP + diphosphate
- MenB, 1,4-dihydroxy-2-naphthoyl-CoA synthase (COG0447; EC 4.1.3.36): H1R16_RS01270 (WP_181886043.1, 279 aa)
  2-succinylbenzoyl-CoA + H(+) = 1,4-dihydroxy-2-naphthoyl-CoA + H2O
- FadM, 1,4-dihydroxy-2-naphthoyl-CoA hydrolase (COG0824; EC 3.1.2.28): H1R16_RS06565 (WP_181887361.1, 160 aa), H1R16_RS06660 (WP_181887345.1, 145 aa), H1R16_RS07090 (WP_181887269.1, 166 aa), H1R16_RS12185 (WP_181886775.1, 141 aa)
  1,4-dihydroxy-2-naphthoyl-CoA + H2O = 1,4-dihydroxy-2-naphthoate + CoA + H(+)
- MenA, 1,4-dihydroxy-2-naphthoate polyprenyltransferase (COG1575; EC 2.5.1.74): H1R16_RS01255 (WP_181886046.1, 309 aa)
  an all-trans-polyprenyl diphosphate + 1,4-dihydroxy-2-naphthoate + H(+) = a 2-demethylmenaquinol + CO2 + diphosphate
Not found in this genome: MenC (COG1441), MqnA (COG1427), Add (COG1816), MtnN (COG0775), MqnD (COG2107)
